Glycolate biosynthesis in Pseudomonas deceptionensis

Class: Organic acid metabolism. Proteins placed by automatic annotation (unreviewed entries).

Sub-pathway: glycolate from 2-phosphoglycolate
Step 1 of 1: phosphoglycolate phosphatase (EC 3.1.3.18). Genes: SAMN04489800_1279 (A0A0J6G0D9)
  2-phosphoglycolate + H2O = glycolate + phosphate [RHEA:14369]
